Maackiain biosynthesis

Organism: Lactuca sativa
Source: Plant Reactome R-LSA-1119395

Inferred computationally, by protein orthology, from the curated rice pathway; names of forms and residue numbers follow that pathway's proteins.

Part of: Secondary metabolism

Steps:

Step 1: 2'-hydroxypseudobaptigenin+NADPH->(-)-sophorol+NADP+
Reaction: 2'-hydroxypseudobaptigenin + NADPH → (-)-sophorol + NADP+
Location: cytosol
Catalyst: Homologues of isoflavone reductase homolog IRL (LOC_OS01G01650.1), 2'-hydroxyisoflavone reductase activity (EC 1.3.1.45)
Where:
  Homologues of isoflavone reductase homolog IRL (LOC_OS01G01650.1) = any of gene-LSAT_4X152601, gene-LSAT_1X19040, gene-LSAT_1X18980, gene-LSAT_9X108840, gene-LSAT_9X101820, gene-LSAT_4X152541, gene-LSAT_9X108760

Genes (7): gene-LSAT_1X18980, gene-LSAT_1X19040, gene-LSAT_4X152541, gene-LSAT_4X152601, gene-LSAT_9X101820, gene-LSAT_9X108760, gene-LSAT_9X108840